Sulfate assimilation in Dryobates pubescens

Class: Sulfur metabolism. Proteins placed by automatic annotation (unreviewed entries).

Other members. Genes: N307_06793 (A0A093GHG6)
